External stimuli response > toxic compounds > arsenic
Triticum aestivum, MapMan bin assignment (PLAZA 5.0)

Identifier: 26.7.2
Parent bin: External stimuli response > toxic compounds
Child terms with annotated genes: External stimuli response > toxic compounds > arsenic > arsenate reductase (ACR2) (4); External stimuli response > toxic compounds > arsenic > arsenate reductase (HAC) (27); External stimuli response > toxic compounds > arsenic > glutathione-mediated detoxification (19); External stimuli response > toxic compounds > arsenic > vacuolar sequestration (4)

External stimuli response > toxic compounds > arsenic > arsenate reductase (ACR2) (4):
- LOC123093993 (arsenate reductase 2.2)
- LOC123106152 (arsenate reductase 2.2)
- LOC123127402 (arsenate reductase 2.1)
- LOC123181579 (arsenate reductase 2.1)

External stimuli response > toxic compounds > arsenic > arsenate reductase (HAC) (27):
- LOC123100617 (thiosulfate sulfurtransferase 18-like)
- LOC123130398 (thiosulfate sulfurtransferase 16, chloroplastic)
- LOC123131572 (thiosulfate sulfurtransferase 16, chloroplastic)
- LOC123131574 (thiosulfate sulfurtransferase 16, chloroplastic)
- LOC123132150 (thiosulfate sulfurtransferase 18)
- LOC123133083 (thiosulfate sulfurtransferase 16, chloroplastic)
- LOC123135381 (thiosulfate sulfurtransferase 16, chloroplastic)
- LOC123135382 (thiosulfate sulfurtransferase 16, chloroplastic)
- LOC123140669 (thiosulfate sulfurtransferase 16, chloroplastic)
- LOC123142918 (thiosulfate sulfurtransferase 16, chloroplastic)
- LOC123142919 (thiosulfate sulfurtransferase 16, chloroplastic)
- LOC123142920 (thiosulfate sulfurtransferase 18)
- LOC123147119 (thiosulfate sulfurtransferase 16, chloroplastic-like)
- LOC123147872 (thiosulfate sulfurtransferase 18)
- LOC123161343 (thiosulfate sulfurtransferase 16, chloroplastic)
- LOC123161586 (thiosulfate sulfurtransferase 16, chloroplastic)
- LOC123161806 (thiosulfate sulfurtransferase 16, chloroplastic)
- LOC123162525 (thiosulfate sulfurtransferase 18)
- LOC123162790 (thiosulfate sulfurtransferase 16, chloroplastic-like)
- LOC123162798 (thiosulfate sulfurtransferase 16, chloroplastic-like)
- LOC123165830 (thiosulfate sulfurtransferase 18)
- LOC123166247 (senescence-associated protein DIN1)
- LOC123167724 (thiosulfate sulfurtransferase 16, chloroplastic)
- LOC123177055 (thiosulfate sulfurtransferase 16, chloroplastic-like)
- LOC778416 (thiosulfate sulfurtransferase 16, chloroplastic)
- TraesCS6D03G0261500
- TraesCS7A03G1327000

External stimuli response > toxic compounds > arsenic > glutathione-mediated detoxification (19):
- LOC123081849 (protein IN2-1)
- LOC123085509 (protein IN2-1 homolog B)
- LOC123085511 (protein IN2-1 homolog B)
- LOC123085512 (protein IN2-1 homolog B)
- LOC123092521 (protein IN2-1 homolog B)
- LOC123092522 (protein IN2-1 homolog B)
- LOC123094934 (protein IN2-1 homolog A)
- LOC123097837 (protein IN2-1 homolog B)
- LOC123097838 (protein IN2-1 homolog B)
- LOC123097840 (protein IN2-1 homolog B)
- LOC123099057 (glutathione gamma-glutamylcysteinyltransferase 1-like)
- LOC123108424 (glutathione gamma-glutamylcysteinyltransferase 1-like)
- LOC123149751 (glutathione gamma-glutamylcysteinyltransferase 1-like)
- LOC123154307 (protein IN2-1 homolog B)
- LOC123158478 (glutathione gamma-glutamylcysteinyltransferase 1-like)
- LOC123177190 (protein IN2-1 homolog B-like)
- LOC542834 (glutathione gamma-glutamylcysteinyltransferase 1-like)
- LOC543369 (protein IN2-1)
- TraesCS7D03G1055700

External stimuli response > toxic compounds > arsenic > vacuolar sequestration (4):
LOC123054603, LOC100037605, LOC123190459, LOC123068687
